Organism: Cohnella candidum 18JY8-7, genome GCF_003713065.1 (Bacilli); 10 of 16 orthologous groups of one pathway present.

- RpoA, DNA-directed RNA polymerase, alpha subunit/40 kD subunit (COG0202): EAV92_RS16505 (WP_123042107.1, 314 aa)
- RpoB, DNA-directed RNA polymerase, beta subunit/140 kD subunit (COG0085): EAV92_RS16690 (WP_123042139.1, 1181 aa)
- RpoC, DNA-directed RNA polymerase, beta' subunit/160 kD subunit (COG0086): EAV92_RS16685 (WP_123042138.1, 1207 aa)
- RpoD, DNA-directed RNA polymerase, sigma subunit (sigma70/sigma32) (COG0568): EAV92_RS03755 (WP_123039826.1, 374 aa), EAV92_RS24270 (WP_164472918.1, 373 aa)
- RpoE, DNA-directed RNA polymerase specialized sigma subunit, sigma24 family (COG1595): EAV92_RS00850 (WP_123039343.1, 179 aa), EAV92_RS01905 (WP_164472603.1, 238 aa), EAV92_RS03465 (WP_123039776.1, 182 aa), EAV92_RS05780 (WP_123040183.1, 175 aa), EAV92_RS07210 (WP_123040440.1, 173 aa), EAV92_RS08130 (WP_164472684.1, 188 aa), EAV92_RS08270 (WP_123040623.1, 188 aa), EAV92_RS08940 (WP_241158487.1, 186 aa), EAV92_RS09090 (WP_206424296.1, 199 aa), EAV92_RS09600 (WP_123040876.1, 201 aa), EAV92_RS12300 (WP_123041360.1, 181 aa), EAV92_RS13485 (WP_241158267.1, 179 aa), EAV92_RS13890 (WP_123041656.1, 173 aa), EAV92_RS16325 (WP_123043774.1, 188 aa), EAV92_RS16735 (WP_123042147.1, 216 aa), EAV92_RS18100 (WP_164472836.1, 168 aa), EAV92_RS18670 (WP_123043808.1, 288 aa), EAV92_RS18920 (WP_123042543.1, 167 aa), EAV92_RS18990 (WP_123042555.1, 287 aa), EAV92_RS20715 (WP_123042839.1, 319 aa), EAV92_RS20835 (WP_123042860.1, 187 aa), EAV92_RS20850 (WP_123042863.1, 253 aa), EAV92_RS22395 (WP_123043142.1, 298 aa)
- RpoE, DNA-directed RNA polymerase, delta subunit (COG3343): EAV92_RS20345 (WP_123042784.1, 198 aa)
- RpoN, DNA-directed RNA polymerase specialized sigma subunit, sigma54 homolog (COG1508): EAV92_RS13090 (WP_123041507.1, 441 aa)
- RpoZ, DNA-directed RNA polymerase, subunit K/omega (COG1758): EAV92_RS04565 (WP_123039959.1, 66 aa)
- FliA, DNA-directed RNA polymerase specialized sigma subunit (COG1191): EAV92_RS00675 (WP_123039312.1, 259 aa), EAV92_RS05135 (WP_123040066.1, 262 aa), EAV92_RS14170 (WP_123043730.1, 268 aa)
- RPC10, DNA-directed RNA polymerase, subunit RPC12/RpoP, contains C4-type Zn-finger (COG1996): EAV92_RS16995 (WP_123042191.1, 372 aa)
Not found in this genome: RpoEps (COG5503), RpoF (COG1460), RPB5 (COG2012), RPB7 (COG1095), RPB9 (COG1594), RPB11 (COG1761)

Pathway or system: RNA polymerase.
